# Cellular respiration > oxidative phosphorylation > NADH dehydrogenase complex

Organism: Musa acuminata
Source: MapMan bin assignment (PLAZA 5.0)

Cellular respiration > oxidative phosphorylation > NADH dehydrogenase complex > module N (electron input) (7):
Ma02_g08640, Ma11_g10950, Ma07_g07630, Ma01_g06370, Ma01_g15640, Ma04_g29090, Ma01_g16780

Cellular respiration > oxidative phosphorylation > NADH dehydrogenase complex > module Q (electron output) (4):
Ma01_g05190, Ma02_g15030, Ma05_g02000, mito8_g00030

Cellular respiration > oxidative phosphorylation > NADH dehydrogenase complex > module P (proton translocation) (2):
mito3_g00140, mito5_g00030

Cellular respiration > oxidative phosphorylation > NADH dehydrogenase complex > non-core modules (54):
Ma00_g02340, Ma01_g02660, Ma01_g03090, Ma01_g04610, Ma02_g01780, Ma02_g03900, Ma02_g05550, Ma02_g08100, Ma02_g12880, Ma03_g07290, Ma03_g09080, Ma03_g09120, Ma03_g17100, Ma03_g18170, Ma03_g19010, Ma03_g28650, Ma04_g04490, Ma04_g12310, Ma04_g20290, Ma04_g36160, Ma04_g39360, Ma05_g00860, Ma05_g01390, Ma05_g07610, Ma05_g13260,
Ma05_g14000, Ma05_g14970, Ma05_g26790, Ma06_g10320, Ma06_g29280, Ma06_g30590, Ma07_g02020, Ma07_g19560, Ma07_g23400, Ma07_g25780, Ma08_g03430, Ma08_g03440, Ma08_g15740, Ma08_g17460, Ma08_g29600, Ma08_g31500, Ma09_g11020, Ma09_g11030, Ma09_g21050, Ma09_g25540, Ma09_g25570, Ma10_g09000, Ma10_g29140, Ma11_g05990, Ma11_g12870,
Ma11_g14650, Ma11_g17370, Ma11_g19200, Ma11_g23770

Cellular respiration > oxidative phosphorylation > NADH dehydrogenase complex > assembly (1):
Ma05_g16610

Identifier: 2.4.1
Parent bin: Cellular respiration > oxidative phosphorylation
Child terms with annotated genes: Cellular respiration > oxidative phosphorylation > NADH dehydrogenase complex > module N (electron input) (7); Cellular respiration > oxidative phosphorylation > NADH dehydrogenase complex > module Q (electron output) (4); Cellular respiration > oxidative phosphorylation > NADH dehydrogenase complex > module P (proton translocation) (2); Cellular respiration > oxidative phosphorylation > NADH dehydrogenase complex > non-core modules (54); Cellular respiration > oxidative phosphorylation > NADH dehydrogenase complex > assembly (1)
